A KEGG organism pathway
Organism: Ilyobacter polytropus (Prokaryotes > Bacteria > Fusobacteriota > Ilyobacter)
Genes are placed on KEGG's reference pathway by orthology. The organism may not use every step.

Reaction sequence 1:
(1) beta-D-Glucose 6-phosphate => D-Glucono-1,5-lactone 6-phosphate. beta-D-Glucose 6-phosphate + NADP+ <=> D-Glucono-1,5-lactone 6-phosphate + NADPH + H+ (R02736, EC 1.1.1.363, 1.1.1.49). Catalysed by glucose-6-phosphate 1-dehydrogenase: Ilyop_2787. Alternatively: beta-D-Glucose 6-phosphate + NAD+ <=> D-Glucono-1,5-lactone 6-phosphate + NADH + H+ (R10907, EC 1.1.1.363). Catalysed by glucose-6-phosphate 1-dehydrogenase: Ilyop_2787.
(2) D-Glucono-1,5-lactone 6-phosphate => 6-Phospho-D-gluconate. D-Glucono-1,5-lactone 6-phosphate + H2O <=> 6-Phospho-D-gluconate (R02035, EC 3.1.1.31). Catalysed by 6-phosphogluconolactonase: Ilyop_2786.
(3) 6-Phospho-D-gluconate => D-Ribulose 5-phosphate. 6-Phospho-D-gluconate + NADP+ <=> D-Ribulose 5-phosphate + CO2 + NADPH + H+ (R01528, EC 1.1.1.44). Catalysed by 6-phosphogluconate dehydrogenase: Ilyop_2788. Alternatively: 6-Phospho-D-gluconate + NAD+ <=> D-Ribulose 5-phosphate + CO2 + NADH + H+ (R10221, EC 1.1.1.343). Catalysed by 6-phosphogluconate dehydrogenase: Ilyop_2788.
(4) D-Ribulose 5-phosphate <=> D-Xylulose 5-phosphate (R01529, EC 5.1.3.1). Catalysed by ribulose-phosphate 3-epimerase: Ilyop_1316.
(5) From the product of step 3: D-Ribulose 5-phosphate <=> D-Ribose 5-phosphate. D-Ribose 5-phosphate <=> D-Ribulose 5-phosphate (R01056, EC 5.3.1.6). Catalysed by ribose 5-phosphate isomerase B: Ilyop_1005.
(6) D-Ribose 5-phosphate + D-Xylulose 5-phosphate <=> Sedoheptulose 7-phosphate + D-Glyceraldehyde 3-phosphate. Sedoheptulose 7-phosphate + D-Glyceraldehyde 3-phosphate <=> D-Ribose 5-phosphate + D-Xylulose 5-phosphate (R01641, EC 2.2.1.1). Catalysed by transketolase: Ilyop_1124, Ilyop_1125, Ilyop_1483, Ilyop_1484.
(7) Sedoheptulose 7-phosphate + D-Glyceraldehyde 3-phosphate <=> D-Erythrose 4-phosphate + D-Fructose 6-phosphate (R08575, EC 2.2.1.2). Catalysed by transaldolase: Ilyop_2515.
(8) D-Erythrose 4-phosphate + D-Xylulose 5-phosphate <=> D-Fructose 6-phosphate + D-Glyceraldehyde 3-phosphate. D-Fructose 6-phosphate + D-Glyceraldehyde 3-phosphate <=> D-Erythrose 4-phosphate + D-Xylulose 5-phosphate (R01067, EC 2.2.1.1). Catalysed by transketolase: Ilyop_1124, Ilyop_1125, Ilyop_1483, Ilyop_1484.
(9) D-Fructose 6-phosphate <=> alpha-D-Glucose 6-phosphate. alpha-D-Glucose 6-phosphate <=> D-Fructose 6-phosphate (R13199, EC 5.3.1.9). Catalysed by glucose-6-phosphate isomerase: Ilyop_1895.
(10) alpha-D-Glucose 6-phosphate <=> beta-D-Glucose 6-phosphate (R02739, EC 5.3.1.9). Catalysed by glucose-6-phosphate isomerase: Ilyop_1895.

Reaction sequence 2 (genes listed for only part of it):
(1) D-Ribulose 5-phosphate + Formaldehyde <=> D-arabino-Hex-3-ulose 6-phosphate. Reaction R05338. No gene is listed for this step.
(2) D-arabino-Hex-3-ulose 6-phosphate <=> D-Fructose 6-phosphate. Reaction R05339. No gene is listed for this step.
(3) D-Fructose 6-phosphate => D-Fructose 1,6-bisphosphate. ATP + D-Fructose 6-phosphate <=> ADP + D-Fructose 1,6-bisphosphate (R00756, EC 2.7.1.11). Catalysed by 6-phosphofructokinase 1: Ilyop_1000; ATP-dependent phosphofructokinase / diphosphate-dependent phosphofructokinase: Ilyop_2000.
(4) D-Fructose 1,6-bisphosphate <=> D-Glyceraldehyde 3-phosphate. D-Fructose 1,6-bisphosphate <=> Glycerone phosphate + D-Glyceraldehyde 3-phosphate (R01068, EC 4.1.2.13). Catalysed by fructose-bisphosphate aldolase, class II: Ilyop_0620, Ilyop_2118.

Further reactions:
* 2-Dehydro-3-deoxy-6-phospho-D-gluconate <=> D-Glyceraldehyde 3-phosphate + Pyruvate (R05605, EC 4.1.2.14). Catalysed by 2-dehydro-3-deoxyphosphogluconate aldolase / (4S)-4-hydroxy-2-oxoglutarate aldolase: Ilyop_2162.
* D-Ribose 5-phosphate <=> 5-Phospho-alpha-D-ribose 1-diphosphate. ATP + D-Ribose 5-phosphate <=> AMP + 5-Phospho-alpha-D-ribose 1-diphosphate (R01049, EC 2.7.6.1). Catalysed by ribose-phosphate pyrophosphokinase: Ilyop_1532.
* D-Glyceraldehyde => D-Glycerate. D-Glyceraldehyde + H2O + Oxidized ferredoxin <=> D-Glycerate + H+ + Reduced ferredoxin (R08571, EC 1.2.7.5). Catalysed by aldehyde:ferredoxin oxidoreductase: Ilyop_1309.
* 2-Dehydro-3-deoxy-D-gluconate => 2-Dehydro-3-deoxy-6-phospho-D-gluconate. ATP + 2-Dehydro-3-deoxy-D-gluconate <=> ADP + 2-Dehydro-3-deoxy-6-phospho-D-gluconate (R01541, EC 2.7.1.45). Catalysed by 2-dehydro-3-deoxygluconokinase: Ilyop_2161.
* D-Fructose 6-phosphate <=> D-Fructose 1,6-bisphosphate. Diphosphate + D-Fructose 6-phosphate <=> Orthophosphate + D-Fructose 1,6-bisphosphate (R00764, EC 2.7.1.90). Catalysed by ATP-dependent phosphofructokinase / diphosphate-dependent phosphofructokinase: Ilyop_2000.
* D-Fructose 1,6-bisphosphate => D-Fructose 6-phosphate. D-Fructose 1,6-bisphosphate + H2O <=> D-Fructose 6-phosphate + Orthophosphate (R00762, EC 3.1.3.11). Catalysed by fructose-1,6-bisphosphatase II: Ilyop_1361; fructose-1,6-bisphosphatase III: Ilyop_0832.
* alpha-D-Glucose 6-phosphate <=> beta-D-Fructose 6-phosphate (R02740, EC 5.3.1.9). Catalysed by glucose-6-phosphate isomerase: Ilyop_1895.
* D-Ribose <=> D-Ribose 5-phosphate. ATP + D-Ribose <=> ADP + D-Ribose 5-phosphate (R01051, EC 2.7.1.15). Catalysed by ribokinase: Ilyop_0326.
* alpha-D-Ribose 1-phosphate <=> D-Ribose 5-phosphate (R01057, EC 5.4.2.2, 5.4.2.7). Catalysed by phosphoglucomutase: Ilyop_0255; phosphopentomutase: Ilyop_1461.
* 2-Deoxy-D-ribose 1-phosphate <=> 2-Deoxy-D-ribose 5-phosphate (R02749, EC 5.4.2.7). Catalysed by phosphopentomutase: Ilyop_1461.
* 2-Deoxy-D-ribose 5-phosphate <=> D-Glyceraldehyde 3-phosphate. 2-Deoxy-D-ribose 5-phosphate <=> D-Glyceraldehyde 3-phosphate + Acetaldehyde (R01066, EC 4.1.2.4). Catalysed by deoxyribose-phosphate aldolase: Ilyop_1462.
* Deoxyribose <=> 2-Deoxy-D-ribose 5-phosphate. 2-Deoxy-D-ribose 5-phosphate + ADP <=> Deoxyribose + ATP (R02750, EC 2.7.1.15). Catalysed by ribokinase: Ilyop_0326.

Name of this pathway: Pentose phosphate pathway - Ilyobacter polytropus
KEGG pathway ipo00030
Class: Metabolism > Carbohydrate metabolism

The pentose phosphate pathway is a process of glucose turnover that produces NADPH as reducing equivalents and pentoses as essential parts of nucleotides. There are two different phases in the pathway. One is irreversible oxidative phase in which glucose-6P is converted to ribulose-5P by oxidative decarboxylation, and NADPH is generated. The other is reversible non-oxidative phase in which phosphorylated sugars are interconverted to generate xylulose-5P, ribulose-5P, and ribose-5P. Phosphoribosyl pyrophosphate (PRPP) formed from ribose-5P is an activated compound used in the biosynthesis of histidine and purine/pyrimidine nucleotides. This pathway map also shows the Entner-Doudoroff pathway where 6-P-gluconate is dehydrated and then cleaved into pyruvate and glyceraldehyde-3P.

Modules complete in this genome:
* Pentose phosphate pathway (Pentose phosphate cycle) (M00004)
* PRPP biosynthesis, ribose-5P => PRPP (M00005)
* Pentose phosphate pathway, oxidative phase, glucose-6P => ribulose-5P (M00006)
* Pentose phosphate pathway, non-oxidative phase, fructose-6P => ribose-5P (M00007)
